Phenylalanine, tyrosine and tryptophan biosynthesis - Primulina huaijiensis
KEGG pathway phua00400
Organism: Primulina huaijiensis (Eukaryotes > Plants > Eudicots > African violet family)
Derived from the reference map by orthology, which does not show that the pathway is active here.
Only part of this genome's gene assignments is listed here.
Class: Metabolism > Amino acid metabolism

## Shikimate pathway, phosphoenolpyruvate + erythrose-4P => chorismate (module M00022, partly present)
(1) Phosphoenolpyruvate + D-Erythrose 4-phosphate => 2-Dehydro-3-deoxy-D-arabino-heptonate 7-phosphate. Phosphoenolpyruvate + D-Erythrose 4-phosphate + H2O <=> 2-Dehydro-3-deoxy-D-arabino-heptonate 7-phosphate + Orthophosphate (R01826, EC 2.5.1.54). Catalysed by 3-deoxy-7-phosphoheptulonate synthase: 140968781, 140974149, 140974579, 140984151, 140988022.
(2) 2-Dehydro-3-deoxy-D-arabino-heptonate 7-phosphate => 3-Dehydroquinate. 2-Dehydro-3-deoxy-D-arabino-heptonate 7-phosphate <=> 3-Dehydroquinate + Orthophosphate (R03083, EC 4.2.3.4). Catalysed by 3-dehydroquinate synthase: 140974214, 140976327.
(3) 3-Dehydroquinate <=> 3-Dehydroshikimate. 3-Dehydroquinate <=> 3-Dehydroshikimate + H2O (R03084, EC 4.2.1.10). Catalysed by 3-dehydroquinate dehydratase / shikimate dehydrogenase: 140984896, 140987487.
(4) 3-Dehydroshikimate <=> Shikimate. Shikimate + NADP+ <=> 3-Dehydroshikimate + NADPH + H+ (R02413, EC 1.1.1.25). Catalysed by 3-dehydroquinate dehydratase / shikimate dehydrogenase: 140984896, 140987487.
(5) Shikimate => Shikimate 3-phosphate. Reaction R02412.
(6) Shikimate 3-phosphate <=> 5-O-(1-Carboxyvinyl)-3-phosphoshikimate. Phosphoenolpyruvate + Shikimate 3-phosphate <=> Orthophosphate + 5-O-(1-Carboxyvinyl)-3-phosphoshikimate (R03460, EC 2.5.1.19). Catalysed by 3-phosphoshikimate 1-carboxyvinyltransferase: 140957339, 140972779.
(7) 5-O-(1-Carboxyvinyl)-3-phosphoshikimate => Chorismate. 5-O-(1-Carboxyvinyl)-3-phosphoshikimate <=> Chorismate + Orthophosphate (R01714, EC 4.2.3.5). Catalysed by chorismate synthase: 140982205, 140982280.

## Tryptophan biosynthesis, chorismate => tryptophan (module M00023, partly present)
(1) Chorismate => Anthranilate. Chorismate + Ammonia <=> Anthranilate + Pyruvate + H2O (R00985, EC 4.1.3.27). Catalysed by anthranilate synthase component I: 140957850, 140973892, 140983162. Alternatively: Chorismate + L-Glutamine <=> Anthranilate + Pyruvate + L-Glutamate (R00986, EC 4.1.3.27). Catalysed by anthranilate synthase component I: 140957850, 140973892, 140983162.
(2) Anthranilate <=> N-(5-Phospho-D-ribosyl)anthranilate. N-(5-Phospho-D-ribosyl)anthranilate + Diphosphate <=> Anthranilate + 5-Phospho-alpha-D-ribose 1-diphosphate (R01073, EC 2.4.2.18). Catalysed by anthranilate phosphoribosyltransferase: 140958878, 140976713.
(3) N-(5-Phospho-D-ribosyl)anthranilate <=> 1-(2-Carboxyphenylamino)-1-deoxy-D-ribulose 5-phosphate (R03509, EC 5.3.1.24). Catalysed by phosphoribosylanthranilate isomerase: 140970483.
(4) 1-(2-Carboxyphenylamino)-1-deoxy-D-ribulose 5-phosphate <=> Indoleglycerol phosphate. 1-(2-Carboxyphenylamino)-1-deoxy-D-ribulose 5-phosphate <=> Indoleglycerol phosphate + CO2 + H2O (R03508, EC 4.1.1.48). Catalysed by indole-3-glycerol phosphate synthase: 140986713.
(5) Indoleglycerol phosphate <=> L-Tryptophan. L-Serine + Indoleglycerol phosphate <=> L-Tryptophan + D-Glyceraldehyde 3-phosphate + H2O (R02722, EC 4.2.1.20). Catalysed by tryptophan synthase alpha chain: 140956674, 140973398; tryptophan synthase beta chain: 140959186, 140980312, 140981012; tryptophan synthase beta chain: 140974406.

## Phenylalanine biosynthesis, chorismate => arogenate => phenylalanine (module M00910, partly present)
(1) Chorismate <=> Prephenate. Reaction R01715.
(2) Prephenate => L-Arogenate. Oxaloacetate + L-Arogenate <=> L-Aspartate + Prephenate (R01731, EC 2.6.1.78). Catalysed by bifunctional aspartate aminotransferase and glutamate/aspartate-prephenate aminotransferase: 140964742. Alternatively: L-Arogenate + 2-Oxoglutarate <=> Prephenate + L-Glutamate (R07276, EC 2.6.1.79). Catalysed by bifunctional aspartate aminotransferase and glutamate/aspartate-prephenate aminotransferase: 140964742.
(3) L-Arogenate => L-Phenylalanine. L-Arogenate <=> L-Phenylalanine + H2O + CO2 (R00691, EC 4.2.1.51, 4.2.1.91). Catalysed by arogenate/prephenate dehydratase: 140957613, 140960261, 140969212, 140984331, 140987862, 140988905.

## Further reactions
Prephenate => Phenylpyruvate. Prephenate <=> Phenylpyruvate + H2O + CO2 (R01373, EC 4.2.1.51, 4.2.1.91). Catalysed by arogenate/prephenate dehydratase: 140957613, 140960261, 140969212, 140984331, 140987862, 140988905.
Phenylpyruvate <=> L-Phenylalanine. L-Phenylalanine + 2-Oxoglutarate <=> Phenylpyruvate + L-Glutamate (R00694, EC 2.6.1.1, 2.6.1.5, 2.6.1.9). Catalysed by aspartate aminotransferase, chloroplastic: 140967048; tyrosine aminotransferase: 140988203, 140988743; histidinol-phosphate aminotransferase: 140984750; aspartate aminotransferase, cytoplasmic: 140984823, 140987879; aspartate aminotransferase, mitochondrial: 140977728; bifunctional aspartate aminotransferase and glutamate/aspartate-prephenate aminotransferase: 140964742.
3-(4-Hydroxyphenyl)pyruvate <=> L-Tyrosine. L-Tyrosine + 2-Oxoglutarate <=> 3-(4-Hydroxyphenyl)pyruvate + L-Glutamate (R00734, EC 2.6.1.1, 2.6.1.5, 2.6.1.9). Catalysed by aspartate aminotransferase, chloroplastic: 140967048; tyrosine aminotransferase: 140988203, 140988743; histidinol-phosphate aminotransferase: 140984750; aspartate aminotransferase, cytoplasmic: 140984823, 140987879; aspartate aminotransferase, mitochondrial: 140977728; bifunctional aspartate aminotransferase and glutamate/aspartate-prephenate aminotransferase: 140964742.
Indoleglycerol phosphate <=> Indole. Indoleglycerol phosphate <=> Indole + D-Glyceraldehyde 3-phosphate (R02340, EC 4.2.1.20). Catalysed by tryptophan synthase alpha chain: 140956674, 140973398; tryptophan synthase beta chain: 140959186, 140980312, 140981012; tryptophan synthase beta chain: 140974406.
Indole => L-Tryptophan. L-Serine + Indole <=> L-Tryptophan + H2O (R00674, EC 4.2.1.20). Catalysed by tryptophan synthase alpha chain: 140956674, 140973398; tryptophan synthase beta chain: 140959186, 140980312, 140981012; tryptophan synthase beta chain: 140974406.
